Protein homeostasis > ubiquitin-proteasome system > ubiquitin-fold protein conjugation > ubiquitin conjugation (ubiquitylation) > ubiquitin-ligase E3 activities > RING-domain E3 ligase activities > E3 ubiquitin ligase (SINA)
Pisum sativum, MapMan bin assignment (PLAZA 5.0)

Identifier: 19.2.2.1.4.3.5
Parent bin: Protein homeostasis > ubiquitin-proteasome system > ubiquitin-fold protein conjugation > ubiquitin conjugation (ubiquitylation) > ubiquitin-ligase E3 activities > RING-domain E3 ligase activities

Genes assigned to this bin (12):
- Psat0s1696g0040
- Psat0s1718g0240
- Psat2g042640
- Psat2g042720
- Psat2g043040
- Psat3g067240
- Psat4g161640
- Psat5g077120
- Psat5g219360
- Psat6g035360
- Psat6g088480
- Psat7g094040
